CTP biosynthesis via salvage pathway in Caenorhabditis elegans

Class: Pyrimidine metabolism. Proteins placed by automatic annotation (unreviewed entries).

Sub-pathway: CTP from cytidine
Step 1 of 3: uridine/cytidine kinase (EC 2.7.1.48). Genes: CELE_F19B6.1 (H2L2A8)
  cytidine + ATP = CMP + ADP + H(+) [RHEA:24674]
  uridine + ATP = UMP + ADP + H(+) [RHEA:16825]
